Solute transport > carrier-mediated transport > APC superfamily > AAAP family > gamma-aminobutyric acid transporter (GAT)
Zostera marina, MapMan bin assignment (PLAZA 5.0)

Identifier: 24.2.3.4.6
Parent bin: Solute transport > carrier-mediated transport > APC superfamily > AAAP family

Genes assigned to this bin (2):
- Zosma05g13810
- Zosma04g16270
